Urea degradation in Fusarium floridanum

Class: Nitrogen metabolism. Proteins placed by automatic annotation (unreviewed entries).

Sub-pathway: CO(2) and NH(3) from urea (urease route)
Step 1 of 1: urease (EC 3.5.1.5). Genes: CEP51_016479 (A0A428NNV1)
  urea + 2 H2O + H(+) = hydrogencarbonate + 2 NH4(+) [RHEA:20557]
